Organism: Lotus japonicus
Source: MapMan bin assignment (MapMan store resource 543)

Transceptor (4):
lotjagi2g1v0424800, lotjagi2g1v0425100, lotjagi2g1v0431000, lotjagi4g1v0207100

Signalling factor (2):
lotjagi1g1v0495700, lotjagi3g1v0066900

Transcriptional repressor (2):
lotjagi2g1v0280600, lotjagi5g1v0267600

Signalling network (4):
lotjagi1g1v0214100 lotjagi2g1v0141400_lc lotjagi4g1v0244900 lotjagi5g1v0299300

Transporter (4):
lotjagi3g1v0487600, lotjagi1g1v0610000, lotjagi4g1v0155900, lotjagi3g1v0487700_lc

Regulatory factor (1):
lotjagi4g1v0227700

MapMan bin: Nutrient uptake > nitrogen assimilation > nitrate uptake system
Identifier: 25.1.2
Parent bin: Nutrient uptake > nitrogen assimilation
Child terms with annotated genes: Nutrient uptake > nitrogen assimilation > nitrate uptake system > nitrate transceptor (NRT1.1) (4); Nutrient uptake > nitrogen assimilation > nitrate uptake system > signalling factor (NRG2) (2); Nutrient uptake > nitrogen assimilation > nitrate uptake system > transcriptional repressor (NIGT) (2); Nutrient uptake > nitrogen assimilation > nitrate uptake system > nitrate-CPK-NLP signalling network (4); Nutrient uptake > nitrogen assimilation > nitrate uptake system > nitrate transporter (NRT2) (4); Nutrient uptake > nitrogen assimilation > nitrate uptake system > regulatory factor (NRT3) (1)
